A KEGG organism pathway
Organism: Ziziphus jujuba (Chinese jujube) (Eukaryotes > Plants > Eudicots > Buckthorn family)
Derived from the reference map by orthology, which does not show that the pathway is active here.

Reaction sequence 1
1. Naringenin => Dihydrokaempferol. Naringenin + 2-Oxoglutarate + Oxygen <=> Dihydrokaempferol + Succinate + CO2 (R02444, EC 1.14.11.9). Catalysed by naringenin 3-dioxygenase: 107424368.
2. Dihydrokaempferol => cis-3,4-Leucopelargonidin. cis-3,4-Leucopelargonidin + NADP+ <=> Dihydrokaempferol + NADPH + H+ (R03123, EC 1.1.1.219). Catalysed by bifunctional dihydroflavonol 4-reductase/flavanone 4-reductase: 107420289, 107420293.
3. cis-3,4-Leucopelargonidin => Pelargonidin. cis-3,4-Leucopelargonidin + 2-Oxoglutarate + Oxygen <=> Pelargonidin + Succinate + CO2 + 2 H2O (R04276, EC 1.14.20.4). Catalysed by anthocyanidin synthase: 107430392, 107433556.

Reaction sequence 2
1. p-Coumaroyl-CoA => Isoliquiritigenin. p-Coumaroyl-CoA + 3 Malonyl-CoA + NADPH + H+ <=> Isoliquiritigenin + 4 CoA + 3 CO2 + NADP+ + H2O (R06568, EC 2.3.1.170). Catalysed by chalcone synthase: 107422581, 107422582, 107422583, 107427576, 107428003, 132805433; chalcone reductase: 107427628, 107427754, 125418235.
2. Isoliquiritigenin <=> Liquiritigenin (R06556, EC 5.5.1.6). Catalysed by chalcone isomerase: 107413577, 107413585, 107413997.

Further reactions
* Naringenin => Eriodictyol. Naringenin + [Reduced NADPH---hemoprotein reductase] + Oxygen <=> Eriodictyol + [Oxidized NADPH---hemoprotein reductase] + H2O (R02442, EC 1.14.14.81, 1.14.14.82). Catalysed by flavonoid 3'-monooxygenase: 107419096; flavonoid 3',5'-hydroxylase: 107403962, 107410717.
* Luteolin => Tricetin. Luteolin + [Reduced NADPH---hemoprotein reductase] + Oxygen <=> Tricetin + [Oxidized NADPH---hemoprotein reductase] + H2O (R10260, EC 1.14.14.81). Catalysed by flavonoid 3',5'-hydroxylase: 107403962, 107410717.
* Eriodictyol => Taxifolin. Eriodictyol + 2-Oxoglutarate + Oxygen <=> Taxifolin + Succinate + CO2 (R03640, EC 1.14.11.9). Catalysed by naringenin 3-dioxygenase: 107424368.
* Taxifolin => Quercetin. Taxifolin + 2-Oxoglutarate + Oxygen <=> Quercetin + Succinate + CO2 + H2O (R02160, EC 1.14.20.6). Catalysed by flavonol synthase: 107415994, 107421006.
* Quercetin => Myricetin. Quercetin + [Reduced NADPH---hemoprotein reductase] + Oxygen <=> Myricetin + [Oxidized NADPH---hemoprotein reductase] + H2O (R10258, EC 1.14.14.81). Catalysed by flavonoid 3',5'-hydroxylase: 107403962, 107410717.
* Taxifolin => Leucocyanidin. Leucocyanidin + NADP+ <=> Taxifolin + NADPH + H+ (R03636, EC 1.1.1.219). Catalysed by bifunctional dihydroflavonol 4-reductase/flavanone 4-reductase: 107420289, 107420293.
* Leucocyanidin => Cyanidin. Cyanidin + Succinate + CO2 + 2 H2O <=> Leucocyanidin + 2-Oxoglutarate + Oxygen + H+ (R05036, EC 1.14.20.4). Catalysed by anthocyanidin synthase: 107430392, 107433556.
* Cyanidin => (-)-Epicatechin. (-)-Epicatechin + 2 NADP+ <=> Cyanidin + 2 NADPH + H+ (R06542, EC 1.3.1.77). Catalysed by anthocyanidin reductase: 107421422.
* Leucocyanidin => Taxifolin. Leucocyanidin + 2-Oxoglutarate + Oxygen <=> Taxifolin + Succinate + CO2 + H2O (R05723, EC 1.14.20.4). Catalysed by anthocyanidin synthase: 107430392, 107433556.
* Taxifolin => Dihydromyricetin. Taxifolin + [Reduced NADPH---hemoprotein reductase] + Oxygen <=> Dihydromyricetin + [Oxidized NADPH---hemoprotein reductase] + H2O (R03639, EC 1.14.14.81). Catalysed by flavonoid 3',5'-hydroxylase: 107403962, 107410717.
* Dihydromyricetin => Leucodelphinidin. Leucodelphinidin + NADP+ <=> Dihydromyricetin + NADPH + H+ (R05038, EC 1.1.1.219). Catalysed by bifunctional dihydroflavonol 4-reductase/flavanone 4-reductase: 107420289, 107420293.
* Leucodelphinidin => Delphinidin. Delphinidin + Succinate + CO2 + 2 H2O <=> Leucodelphinidin + 2-Oxoglutarate + Oxygen + H+ (R05037, EC 1.14.20.4). Catalysed by anthocyanidin synthase: 107430392, 107433556.
* Delphinidin => (-)-Epigallocatechin. (-)-Epigallocatechin + 2 NADP+ <=> Delphinidin + 2 NADPH + H+ (R06543, EC 1.3.1.77). Catalysed by anthocyanidin reductase: 107421422.
* Leucodelphinidin => (+)-Gallocatechin. Leucodelphinidin + NADPH + H+ <=> (+)-Gallocatechin + NADP+ + H2O (R06533, EC 1.17.1.3). Catalysed by leucoanthocyanidin reductase: 107418854, 107429483.
* Dihydromyricetin => Myricetin. Dihydromyricetin + 2-Oxoglutarate + Oxygen <=> Myricetin + Succinate + CO2 + H2O (R06539, EC 1.14.20.6). Catalysed by flavonol synthase: 107415994, 107421006.
* Leucocyanidin => (+)-Catechin. Leucocyanidin + NADPH + H+ <=> (+)-Catechin + NADP+ + H2O (R06532, EC 1.17.1.3). Catalysed by leucoanthocyanidin reductase: 107418854, 107429483.
* Eriodictyol => Luteoforol. Luteoforol + NADP+ <=> Eriodictyol + NADPH + H+ (R04901, EC 1.1.1.234). Catalysed by bifunctional dihydroflavonol 4-reductase/flavanone 4-reductase: 107420289, 107420293.
* Eriodictyol => Pentahydroxyflavanone. Eriodictyol + [Reduced NADPH---hemoprotein reductase] + Oxygen <=> Pentahydroxyflavanone + [Oxidized NADPH---hemoprotein reductase] + H2O (R04902, EC 1.14.14.81). Catalysed by flavonoid 3',5'-hydroxylase: 107403962, 107410717.
* Pentahydroxyflavanone => Dihydromyricetin. Pentahydroxyflavanone + 2-Oxoglutarate + Oxygen <=> Dihydromyricetin + Succinate + CO2 (R05039, EC 1.14.11.9). Catalysed by naringenin 3-dioxygenase: 107424368.
* Apigenin => Luteolin. Apigenin + [Reduced NADPH---hemoprotein reductase] + Oxygen <=> Luteolin + [Oxidized NADPH---hemoprotein reductase] + H2O (R06537, EC 1.14.14.81, 1.14.14.82). Catalysed by flavonoid 3'-monooxygenase: 107419096; flavonoid 3',5'-hydroxylase: 107403962, 107410717.
* Naringenin => Apiforol. Naringenin + NADPH + H+ <=> Apiforol + NADP+ (R06610, EC 1.1.1.234). Catalysed by bifunctional dihydroflavonol 4-reductase/flavanone 4-reductase: 107420289, 107420293.
* Dihydrokaempferol => Taxifolin. Dihydrokaempferol + [Reduced NADPH---hemoprotein reductase] + Oxygen <=> Taxifolin + [Oxidized NADPH---hemoprotein reductase] + H2O (R03124, EC 1.14.14.81, 1.14.14.82). Catalysed by flavonoid 3'-monooxygenase: 107419096; flavonoid 3',5'-hydroxylase: 107403962, 107410717.
* Dihydrokaempferol => Kaempferol. Dihydrokaempferol + 2-Oxoglutarate + Oxygen <=> Kaempferol + Succinate + CO2 + H2O (R03126, EC 1.14.20.6). Catalysed by flavonol synthase: 107415994, 107421006.
* Kaempferol => Quercetin. Kaempferol + [Reduced NADPH---hemoprotein reductase] + Oxygen <=> Quercetin + [Oxidized NADPH---hemoprotein reductase] + H2O (R06538, EC 1.14.14.81, 1.14.14.82). Catalysed by flavonoid 3'-monooxygenase: 107419096; flavonoid 3',5'-hydroxylase: 107403962, 107410717.
* cis-3,4-Leucopelargonidin => Dihydrokaempferol. cis-3,4-Leucopelargonidin + 2-Oxoglutarate + Oxygen <=> Dihydrokaempferol + Succinate + CO2 + H2O (R06540, EC 1.14.20.4). Catalysed by anthocyanidin synthase: 107430392, 107433556.
* cis-3,4-Leucopelargonidin => Afzelechin. cis-3,4-Leucopelargonidin + NADPH + H+ <=> Afzelechin + NADP+ + H2O (R06615, EC 1.17.1.3). Catalysed by leucoanthocyanidin reductase: 107418854, 107429483.
* Pelargonidin => (-)-Epiafzelechin. (-)-Epiafzelechin + 2 NADP+ <=> Pelargonidin + 2 NADPH + H+ (R06541, EC 1.3.1.77). Catalysed by anthocyanidin reductase: 107421422.
* p-Coumaroyl-CoA => Naringenin chalcone. p-Coumaroyl-CoA + 3 Malonyl-CoA <=> Naringenin chalcone + 4 CoA + 3 CO2 (R01613, EC 2.3.1.74). Catalysed by chalcone synthase: 107422581, 107422582, 107422583, 107427576, 107428003, 132805433.
* Naringenin chalcone => Naringenin. Naringenin <=> Naringenin chalcone (R02446, EC 5.5.1.6). Catalysed by chalcone isomerase: 107413577, 107413585, 107413997.
* p-Coumaroyl-CoA => 4-Coumaroylshikimate. p-Coumaroyl-CoA + Shikimate <=> CoA + 4-Coumaroylshikimate (R02416, EC 2.3.1.133). Catalysed by shikimate O-hydroxycinnamoyltransferase: 107406305, 107406528, 107420004, 107421389, 107421562, 107423534, 107429144, 125423002, 132799224.
* 4-Coumaroylshikimate => 5-O-Caffeoylshikimic acid. 4-Coumaroylshikimate + [Reduced NADPH---hemoprotein reductase] + Oxygen <=> 5-O-Caffeoylshikimic acid + [Oxidized NADPH---hemoprotein reductase] + H2O (R06582, EC 1.14.14.96). Catalysed by 5-O-(4-coumaroyl)-D-quinate 3'-monooxygenase: 107431535.
* 5-O-Caffeoylshikimic acid => Caffeoyl-CoA. 5-O-Caffeoylshikimic acid + CoA <=> Caffeoyl-CoA + Shikimate (R07433, EC 2.3.1.133). Catalysed by shikimate O-hydroxycinnamoyltransferase: 107406305, 107406528, 107420004, 107421389, 107421562, 107423534, 107429144, 125423002, 132799224.
* Caffeoyl-CoA => Feruloyl-CoA. S-Adenosyl-L-methionine + Caffeoyl-CoA <=> S-Adenosyl-L-homocysteine + Feruloyl-CoA (R01942, EC 2.1.1.104). Catalysed by caffeoyl-CoA O-methyltransferase: 107406993, 107423938, 107433980, 132799165, 132799217.
* Feruloyl-CoA => Homoeriodictyol chalcone. Feruloyl-CoA + 3 Malonyl-CoA <=> Homoeriodictyol chalcone + 4 CoA + 3 CO2 (R07989, EC 2.3.1.74). Catalysed by chalcone synthase: 107422581, 107422582, 107422583, 107427576, 107428003, 132805433.
* Caffeoyl-CoA => Eriodictyol chalcone. Caffeoyl-CoA + 3 Malonyl-CoA <=> Eriodictyol chalcone + 4 CoA + 3 CO2 (R07988, EC 2.3.1.74). Catalysed by chalcone synthase: 107422581, 107422582, 107422583, 107427576, 107428003, 132805433.
* p-Coumaroyl-CoA => p-Coumaroyl quinic acid. p-Coumaroyl-CoA + Quinate <=> CoA + p-Coumaroyl quinic acid (R07432, EC 2.3.1.133). Catalysed by shikimate O-hydroxycinnamoyltransferase: 107406305, 107406528, 107420004, 107421389, 107421562, 107423534, 107429144, 125423002, 132799224.
* p-Coumaroyl quinic acid => Chlorogenate. p-Coumaroyl quinic acid + [Reduced NADPH---hemoprotein reductase] + Oxygen <=> Chlorogenate + [Oxidized NADPH---hemoprotein reductase] + H2O (R04342, EC 1.14.14.96). Catalysed by 5-O-(4-coumaroyl)-D-quinate 3'-monooxygenase: 107431535.
* Chlorogenate => Caffeoyl-CoA. Caffeoyl-CoA + Quinate <=> CoA + Chlorogenate (R01945, EC 2.3.1.133). Catalysed by shikimate O-hydroxycinnamoyltransferase: 107406305, 107406528, 107420004, 107421389, 107421562, 107423534, 107429144, 125423002, 132799224.
* Dihydro-4-coumaroyl-CoA => Phloretin. Dihydro-4-coumaroyl-CoA + 3 Malonyl-CoA <=> Phloretin + 4 CoA + 3 CO2 (R12117, EC 2.3.1.74). Catalysed by chalcone synthase: 107422581, 107422582, 107422583, 107427576, 107428003, 132805433.
* Phloretin => Phlorizin. UDP-glucose + Phloretin <=> UDP + Phlorizin (R12088, EC 2.4.1.357). Catalysed by phlorizin synthase: 125423102.
* Butein <=> Butin (R07995, EC 5.5.1.6). Catalysed by chalcone isomerase: 107413577, 107413585, 107413997.
* Butin => Fustin. Butin + 2-Oxoglutarate + Oxygen <=> Fustin + Succinate + CO2 (R07997, EC 1.14.11.9). Catalysed by naringenin 3-dioxygenase: 107424368.
* Fustin => Fisetinidol-4beta-ol. Fisetinidol-4beta-ol + NADP+ <=> Fustin + NADPH + H+ (R07999, EC 1.1.1.219). Catalysed by bifunctional dihydroflavonol 4-reductase/flavanone 4-reductase: 107420289, 107420293.
* Liquiritigenin => Garbanzol. Liquiritigenin + 2-Oxoglutarate + Oxygen <=> Garbanzol + Succinate + CO2 (R07996, EC 1.14.11.9). Catalysed by naringenin 3-dioxygenase: 107424368.
* Garbanzol => 5-Deoxyleucopelargonidin. 5-Deoxyleucopelargonidin + NADP+ <=> Garbanzol + NADPH + H+ (R07998, EC 1.1.1.219). Catalysed by bifunctional dihydroflavonol 4-reductase/flavanone 4-reductase: 107420289, 107420293.
* Garbanzol => Fustin. Garbanzol + [Reduced NADPH---hemoprotein reductase] + Oxygen <=> Fustin + [Oxidized NADPH---hemoprotein reductase] + H2O (R08032, EC 1.14.14.82). Catalysed by flavonoid 3'-monooxygenase: 107419096.
* Liquiritigenin => Butin. Liquiritigenin + [Reduced NADPH---hemoprotein reductase] + Oxygen <=> Butin + [Oxidized NADPH---hemoprotein reductase] + H2O (R08002, EC 1.14.14.82). Catalysed by flavonoid 3'-monooxygenase: 107419096.
* Cinnamoyl-CoA => Pinocembrin chalcone. Cinnamoyl-CoA + 3 Malonyl-CoA <=> Pinocembrin chalcone + 4 CoA + 3 CO2 (R07987, EC 2.3.1.74). Catalysed by chalcone synthase: 107422581, 107422582, 107422583, 107427576, 107428003, 132805433.
* Pinocembrin chalcone <=> Pinocembrin (R07990, EC 5.5.1.6). Catalysed by chalcone isomerase: 107413577, 107413585, 107413997.
* Pinocembrin => Pinobanksin. Pinocembrin + 2-Oxoglutarate + Oxygen <=> Pinobanksin + Succinate + CO2 (R07993, EC 1.14.11.9). Catalysed by naringenin 3-dioxygenase: 107424368.
* Pinobanksin => Galangin. Pinobanksin + 2-Oxoglutarate + Oxygen <=> Galangin + Succinate + CO2 + H2O (R08082, EC 1.14.20.6). Catalysed by flavonol synthase: 107415994, 107421006.
* Cinnamoyl-CoA => p-Coumaroyl-CoA. Cinnamoyl-CoA + [Reduced NADPH---hemoprotein reductase] + Oxygen <=> p-Coumaroyl-CoA + [Oxidized NADPH---hemoprotein reductase] + H2O (R08815, EC 1.14.14.91). Catalysed by trans-cinnamate 4-monooxygenase: 107406287, 107411586, 107417662.

The pathway described above: Flavonoid biosynthesis - Ziziphus jujuba (Chinese jujube)
KEGG pathway zju00941
Class: Metabolism > Biosynthesis of other secondary metabolites

Modules complete in this genome
* Flavanone biosynthesis, phenylalanine => naringenin (M00137)
* Flavonoid biosynthesis, naringenin => pelargonidin (M00138)
* Flavanone biosynthesis, p-coumaroyl-CoA => liquiritigenin (M00940)
